Ligand: Pag.B01G002914.1.v3.1
Organism: Populus alba x Populus glandulosa

Receptors in cell-cell communication lists:
- Pag.A05G000591.5.v3.1: listed by PlantPhoneDB; from orthologs
- Pag.A05G000591.8.v3.1: listed by PlantPhoneDB; from orthologs
- Pag.A11G001288.1.v3.1: listed by PlantPhoneDB; from orthologs
- Pag.A11G001542.1.v3.1: listed by PlantPhoneDB; from orthologs
- Pag.A13G000392.1.v3.1: listed by PlantPhoneDB; from orthologs
- Pag.B01G001955.2.v3.1: listed by PlantPhoneDB; from orthologs
- Pag.B01G001955.4.v3.1: listed by PlantPhoneDB; from orthologs
- Pag.B03G000595.2.v3.1: listed by PlantPhoneDB; from orthologs
- Pag.B03G000595.3.v3.1: listed by PlantPhoneDB; from orthologs
- Pag.B03G000595.4.v3.1: listed by PlantPhoneDB; from orthologs
- Pag.B07G000971.1.v3.1: listed by PlantPhoneDB; from orthologs
- Pag.B07G000971.2.v3.1: listed by PlantPhoneDB; from orthologs
- Pag.B07G000971.3.v3.1: listed by PlantPhoneDB; from orthologs
- Pag.B13G000779.1.v3.1: listed by PlantPhoneDB; from orthologs